DNA replication in Weissella paramesenteroides ATCC 33313

Class: Genetic information processing. Proteins placed by automatic annotation (unreviewed entries).

Member: ribonucleoside-diphosphate reductase (EC 1.17.4.1). Genes: nrdF (HMPREF0877_0991, C5RAJ6), nrdE (HMPREF0877_0992, C5RAJ7)
  a 2'-deoxyribonucleoside 5'-diphosphate + [thioredoxin]-disulfide + H2O = a ribonucleoside 5'-diphosphate + [thioredoxin]-dithiol [RHEA:23252]
